Glycogen biosynthesis in Desulfitobacterium metallireducens DSM 15288

Class: Glycan biosynthesis. Proteins placed by automatic annotation (unreviewed entries).

Member: glucose-1-phosphate adenylyltransferase (EC 2.7.7.27). Genes: glgC (DESME_06825, W0ECL6), glgC (DESME_08220, W0ED97)
  alpha-D-glucose 1-phosphate + ATP + H(+) = ADP-alpha-D-glucose + diphosphate [RHEA:12120]
Member: starch synthase (EC 2.4.1.21). Genes: glgA (DESME_08210, W0ECX6)
  [(1->4)-alpha-D-glucosyl](n) + ADP-alpha-D-glucose = [(1->4)-alpha-D-glucosyl](n+1) + ADP + H(+) [RHEA:18189]
Other members. Genes: glgB (DESME_08230, W0EBZ4)
